Oxidative phosphorylation in Hyphantria cunea

Class: Energy metabolism. Proteins placed by automatic annotation (unreviewed entries).

Member: cytochrome-c oxidase (EC 7.1.1.9). Genes: COI (B5L4X6)
  4 Fe(II)-[cytochrome c] + O2 + 8 H(+)(in) = 4 Fe(III)-[cytochrome c] + 2 H2O + 4 H(+)(out) [RHEA:11436]
